Pathway: Peroxisome - Bdellovibrio reynosensis
KEGG pathway brey04146
Organism: Bdellovibrio reynosensis (Prokaryotes > Bacteria > Bdellovibrionota > Bdellovibrio)
The steps and any description are KEGG's general ones. This genome's genes are matched to them by orthology.
Only part of this genome's gene assignments is listed here.
Class: Cellular Processes > Transport and catabolism

Peroxisomes are essential organelles that play a key role in redox signalling and lipid homeostasis. They contribute to many crucial metabolic processes such as fatty acid oxidation, biosynthesis of ether lipids and free radical detoxification. The biogenesis of peroxisomes starts with the early peroxins PEX3, PEX16 and PEX19 and proceeds via several steps. The import of membrane proteins into peroxisomes needs PEX19 for recognition, targeting and insertion via docking at PEX3. Matrix proteins in the cytosol are recognized by peroxisomal targeting signals (PTS) and transported to the docking complex at the peroxisomal membrane. Peroxisomes' deficiencies lead to severe and often fatal inherited peroxisomal disorders (PD). PDs are usually classified in two groups. The first group is disorders of peroxisome biogenesis which include Zellweger syndrome, and the second group is single peroxisomal enzyme deficiencies.

Genes
MNR06_12900: isocitrate dehydrogenase (NADP(+)) [K00031; EC 1.1.1.42]
MNR06_04895: hypothetical protein [K00869; EC 2.7.1.36]
MNR06_13495: hydroxymethylglutaryl-CoA lyase [K01640; EC 4.1.3.4]
MNR06_04225: AMP-binding protein [K01897; EC 6.2.1.3]
MNR06_15380: long-chain fatty acid--CoA ligase [K01897; EC 6.2.1.3]
MNR06_13365: superoxide dismutase [K04564; EC 1.15.1.1]
MNR06_10505: superoxide dismutase family protein [K04565; EC 1.15.1.1]
MNR06_13940: superoxide dismutase family protein [K04565; EC 1.15.1.1]
